Organism: Beta vulgaris
Source: MapMan bin assignment (PLAZA 5.0)

Genes assigned to this bin (1):
- EL10Ac8g20428

MapMan bin: Multi-process regulation > Programmed Cell Death (PCD) system > PCD regulatory protein (NSL1)
Identifier: 27.2.12
Parent bin: Multi-process regulation > Programmed Cell Death (PCD) system
